Tetrahydrofolate interconversion in Pythium oligandrum

Class: One-carbon metabolism. Proteins placed by automatic annotation (unreviewed entries).

Member: glycine hydroxymethyltransferase (EC 2.1.2.1). Genes: Poli38472_007071 (A0A8K1C919), Poli38472_014053 (A0A8K1CN77)
  (6R)-5,10-methylene-5,6,7,8-tetrahydrofolate + glycine + H2O = (6S)-5,6,7,8-tetrahydrofolate + L-serine [RHEA:15481]
Member: formate--tetrahydrofolate ligase (EC 6.3.4.3). Genes: Poli38472_006516 (A0A8K1FBV6)
  (6S)-5,6,7,8-tetrahydrofolate + formate + ATP = (6R)-10-formyltetrahydrofolate + ADP + phosphate [RHEA:20221]
Other members. Genes: Poli38472_011905 (A0A8K1C9A4), Poli38472_002193 (A0A8K1CJB9)
